Organism: Rhizobium pisi. Proteins placed by automatic annotation (unreviewed entries).

Other members. Genes: FHS26_004461 (A0A4R0D2I6), FHS26_004460 (A0A7W5BQ87), FHS26_004473 (A0A7W5G1X9)

Pathway: Fe-Mo cofactor biosynthesis (cofactor biosynthesis) in Rhizobium pisi.
